MYC: predicted functional interactions
Reactome functional interaction network. Organism: Homo sapiens.

MYC has a predicted functional interaction (classifier score) with AGO2 (0.91), BCL2 (0.95), BRD8 (0.91), CCNT1 (0.91), CDK2 (0.92), CDK9 (0.91), CDKN1A (0.88), CDKN1B (0.94), CEBPA (0.91), CEBPB (0.90), CFL1 (0.91), CHD4 (0.91), DDX20 (0.91), DMAP1 (0.91), EIF2AK2 (0.89), EPC1 (0.91), EPC2 (0.91), H1-5 (0.91), H3-3A (0.92), HDAC1 (0.90), HIF1A (0.95), HSP90AA1 (0.91), HSPA5 (0.89), KRAS (0.89), MEF2C (0.89), MNT (0.91), MYCN (0.94), NONO (0.91), RB1 (0.95), RPL6 (0.91), RUNX1 (0.91), RUNX2 (0.91), SIRT6 (0.91), TFAM (0.91), TGFBR2 (0.89), TRIM32 (0.91), YY1 (0.90).